AGORA2 Bacteroides caccae ERR2221357: Glutamate metabolism
Organism: Bacteroides caccae ERR2221357
9 reactions and 14 genes.

- D-Glutamate <-> L-glutamate in the cytosol. glutamate racemase (EC 5.1.1.3), encoded by ERR2221357.contigs.RAST.CDS.1549. MetaNetX MNXR31606.
- ATP + L-glutamate + Ammonium -> ADP + L-glutamine + proton + hydrogenphosphate in the cytosol. Glutamine Synthetase (EC 6.3.1.2), encoded by (ERR2221357.contigs.RAST.CDS.1025 or ERR2221357.contigs.RAST.CDS.291) or ERR2221357.contigs.RAST.CDS.2711. Rhea 16172; KEGG R00253; MetaNetX MNXR100024.
- L-glutamine + Water -> L-glutamate + Ammonium in the cytosol. glutaminase (EC 1.4.1.13, 1.4.7.1, 3.5.1.2, 3.5.1.38, 4.3.3.6, 6.3.4.2, 6.3.5.2, 6.3.5.4, 6.3.5.5), encoded by (ERR2221357.contigs.RAST.CDS.818 or ERR2221357.contigs.RAST.CDS.2581) or ERR2221357.contigs.RAST.CDS.3857. Rhea 15892; KEGG R00256; MetaNetX MNXR100030.
- L-glutamate + proton -> 4-Aminobutanoate + Carbon dioxide in the cytosol. Glutamate Decarboxylase (EC 4.1.1.15), encoded by ERR2221357.contigs.RAST.CDS.819. Rhea 17788; KEGG R00261; MetaNetX MNXR95942.
- L-glutamate + Water + Nicotinamide adenine dinucleotide -> 2-Oxoglutarate + proton + Nicotinamide adenine dinucleotide - reduced + Ammonium in the cytosol. glutamate dehydrogenase (NAD) (EC 1.4.1.4), encoded by ERR2221357.contigs.RAST.CDS.1788 or ERR2221357.contigs.RAST.CDS.1779. MetaNetX MNXR82979.
- L-glutamate + Water + Nicotinamide adenine dinucleotide phosphate <-> 2-Oxoglutarate + proton + Nicotinamide adenine dinucleotide phosphate - reduced + Ammonium in the cytosol. glutamate dehydrogenase (NADP) (EC 1.4.1.4), encoded by ERR2221357.contigs.RAST.CDS.1788. MetaNetX MNXR82980.
- 2 L-glutamate + Nicotinamide adenine dinucleotide phosphate <-> 2-Oxoglutarate + L-glutamine + proton + Nicotinamide adenine dinucleotide phosphate - reduced in the cytosol. L-Glutamate:NADP+ oxidoreductase (transaminating) (EC 1.4.1.13), encoded by ERR2221357.contigs.RAST.CDS.298 and (ERR2221357.contigs.RAST.CDS.1391 or ERR2221357.contigs.RAST.CDS.299). MetaNetX MNXR31609.
- 1-Pyrroline-5-carboxylate + 2 Water + Nicotinamide adenine dinucleotide -> L-glutamate + proton + Nicotinamide adenine dinucleotide - reduced in the cytosol. 1-pyrroline-5-carboxylate dehydrogenase (EC 1.5.1.12), encoded by ERR2221357.contigs.RAST.CDS.1161. MetaNetX MNXR69619.
- L-Glutamate 5-semialdehyde + Water + Nicotinamide adenine dinucleotide -> L-glutamate + 2 proton + Nicotinamide adenine dinucleotide - reduced in the cytosol. 1-pyrroline-5-carboxylate dehydrogenase (EC 1.5.1.12), encoded by ERR2221357.contigs.RAST.CDS.1161. MetaNetX MNXR32297.